FAD biosynthesis in Mycolicibacterium phlei DSM 43239 = CCUG 21000

Class: Cofactor biosynthesis. Proteins placed by automatic annotation (unreviewed entries).

Sub-pathway: FAD from FMN
Step 1 of 1: FAD synthase (EC 2.7.7.2); riboflavin kinase (EC 2.7.1.26). Genes: MPHL21000_06030 (A0A5N5V9J8)
  FMN + ATP + H(+) = FAD + diphosphate [RHEA:17237]
  riboflavin + ATP = FMN + ADP + H(+) [RHEA:14357]
